Pathway: Integrated stress response (ISR) signaling pathway - Clostridium bornimense
KEGG pathway clt04156
Organism: Clostridium bornimense (Prokaryotes > Bacteria > Clostridia > Clostridium)
Projected from a reference pathway through KEGG orthologs, so not all of it need apply to this organism.
Class: Cellular Processes > Cell growth and death

Genes
  htpG (CM240_0712): Chaperone protein HtpG [K04079]
  CM240_0011: tRNA-Met [K14230]
  CM240_0199: tRNA-Met [K14230]
  CM240_2495: tRNA-Met [K14230]
  CM240_2515: tRNA-Met [K14230]
  CM240_2516: tRNA-Met [K14230]
  CM240_0864: DNAk protein [K04043]
  dnaK1 (CM240_0866): Chaperone protein DnaK [K04043]
  dnaK3 (CM240_1480): Chaperone protein DnaK [K04043]
  dnaK5 (CM240_2358): molecular chaperone DnaK [K04043]
  CM240_2359: Heat shock protein 70 [K04043]
  groL (CM240_0534): Heat shock protein 60 [K04077; EC 5.6.1.7]
